A KEGG organism pathway
Organism: Vreelandella alkaliphila (Prokaryotes > Bacteria > other Gammaproteobacteria > Vreelandella)
The steps and any description are KEGG's general ones. This genome's genes are matched to them by orthology.

Reaction sequence 1:
(1) L-Glutamate => N-Acetyl-L-glutamate. Acetyl-CoA + L-Glutamate <=> CoA + N-Acetyl-L-glutamate (R00259, EC 2.3.1.1). Catalysed by glutamate N-acetyltransferase / amino-acid N-acetyltransferase: argJ (CUU95_13620); amino-acid N-acetyltransferase: CUU95_02215.
(2) N-Acetyl-L-glutamate => N-Acetyl-L-glutamate 5-phosphate. ATP + N-Acetyl-L-glutamate <=> ADP + N-Acetyl-L-glutamate 5-phosphate (R02649, EC 2.7.2.8). Catalysed by acetylglutamate kinase: argB (CUU95_03500).
(3) N-Acetyl-L-glutamate 5-phosphate => N-Acetyl-L-glutamate 5-semialdehyde. N-Acetyl-L-glutamate 5-semialdehyde + Orthophosphate + NADP+ <=> N-Acetyl-L-glutamate 5-phosphate + NADPH + H+ (R03443, EC 1.2.1.38). Catalysed by N-acetyl-gamma-glutamyl-phosphate reductase: CUU95_05975.
(4) N-Acetyl-L-glutamate 5-semialdehyde => N-Acetylornithine. N-Acetylornithine + 2-Oxoglutarate <=> N-Acetyl-L-glutamate 5-semialdehyde + L-Glutamate (R02283, EC 2.6.1.11). Catalysed by acetylornithine/N-succinyldiaminopimelate aminotransferase: CUU95_11215.
(5) N-Acetylornithine => L-Ornithine. N-Acetylornithine + H2O <=> Acetate + L-Ornithine (R00669, EC 3.5.1.16). Catalysed by acetylornithine deacetylase: CUU95_04595, argE (CUU95_04630). Alternatively: N-Acetylornithine + L-Glutamate <=> L-Ornithine + N-Acetyl-L-glutamate (R02282, EC 2.3.1.35). Catalysed by glutamate N-acetyltransferase / amino-acid N-acetyltransferase: argJ.

Reaction sequence 2:
(1) Carbamoyl phosphate + L-Ornithine => L-Citrulline. Carbamoyl phosphate + L-Ornithine <=> Orthophosphate + L-Citrulline (R01398, EC 2.1.3.3). Catalysed by ornithine carbamoyltransferase: CUU95_01420, argF (CUU95_17950).
(2) L-Citrulline + L-Aspartate => N-(L-Arginino)succinate. ATP + L-Citrulline + L-Aspartate <=> AMP + Diphosphate + N-(L-Arginino)succinate (R01954, EC 6.3.4.5). Catalysed by argininosuccinate synthase: CUU95_14755.
(3) N-(L-Arginino)succinate => L-Arginine + Fumarate. N-(L-Arginino)succinate <=> Fumarate + L-Arginine (R01086, EC 4.3.2.1). Catalysed by argininosuccinate lyase: argH (CUU95_06470).

Reaction sequence 3 (genes listed for only part of it):
(1) Ammonia => L-Glutamine. ATP + L-Glutamate + Ammonia <=> ADP + Orthophosphate + L-Glutamine (R00253, EC 6.3.1.2). Catalysed by glutamine synthetase: glnA (CUU95_04700), CUU95_08385.
(2) L-Glutamine => Carbamoyl phosphate. 2 ATP + L-Glutamine + HCO3- + H2O <=> 2 ADP + Orthophosphate + L-Glutamate + Carbamoyl phosphate (R00575, EC 6.3.5.5). Catalysed by carbamoyl-phosphate synthase large subunit: carB (CUU95_04260); carbamoyl-phosphate synthase small subunit: CUU95_04265.
(3) Carbamoyl phosphate => L-Citrulline. Reaction R01398 (CUU95_01420, argF), as in step 1 of reaction sequence 2.
(4) L-Citrulline => N-(L-Arginino)succinate. Reaction R01954 (CUU95_14755), as in step 2 of reaction sequence 2.
(5) N-(L-Arginino)succinate => L-Arginine. Reaction R01086 (argH), as in step 3 of reaction sequence 2.
(6) L-Arginine => CO2 + Ammonia. Reaction R13308. No gene is listed for this step.

Further reactions:
* N-Acetyl-L-citrulline => L-Citrulline. N-Acetyl-L-citrulline + H2O <=> Acetate + L-Citrulline (R09107, EC 3.5.1.16). Catalysed by acetylornithine deacetylase: CUU95_04595, argE.
* L-Glutamate <=> Ammonia. L-Glutamate + NAD+ + H2O <=> 2-Oxoglutarate + Ammonia + NADH + H+ (R00243, EC 1.4.1.2). Catalysed by glutamate dehydrogenase: CUU95_00675.
* Ammonia <=> Carbamoyl phosphate. ATP + Ammonia + HCO3- <=> ADP + Carbamoyl phosphate + H2O (R00150, EC 2.7.2.2). Catalysed by carbamate kinase: arcC (CUU95_01415).
* L-Glutamate <=> Ammonia. L-Glutamate + NADP+ + H2O <=> 2-Oxoglutarate + Ammonia + NADPH + H+ (R00248, EC 1.4.1.4). Catalysed by glutamate dehydrogenase (NADP+): CUU95_12775.
* L-Arginine <=> L-Citrulline. L-Arginine + H2O <=> L-Citrulline + Ammonia (R00552, EC 3.5.3.6). Catalysed by arginine deiminase: arcA (CUU95_01425).
* L-Glutamine => Ammonia. L-Glutamine + H2O <=> L-Glutamate + Ammonia (R00256, EC 3.5.1.2, 6.3.5.5). Catalysed by glutaminase: CUU95_16785; carbamoyl-phosphate synthase large subunit: carB; carbamoyl-phosphate synthase small subunit: CUU95_04265.
* Urea => Ammonia + HCO3-. Urea + 2 H2O <=> HCO3- + 2 Ammonia (R13420, EC 3.5.1.5). Catalysed by urease subunit alpha: ureC (CUU95_07130); urease subunit beta: CUU95_07125; urease subunit gamma: CUU95_07120.
* 2-Oxoglutarate => L-Glutamate. L-Alanine + 2-Oxoglutarate <=> Pyruvate + L-Glutamate (R00258, EC 2.6.1.2). Catalysed by alanine-synthesizing transaminase: CUU95_00635.
* 2-Oxoglutarate => L-Glutamate. L-Aspartate + 2-Oxoglutarate <=> Oxaloacetate + L-Glutamate (R00355, EC 2.6.1.1). Catalysed by aspartate aminotransferase: CUU95_16305.

Compounds on the reference map, across all species:
CO2; Ammonia; L-Glutamate; 2-Oxoglutarate; L-Aspartate; L-Arginine; L-Glutamine; L-Ornithine; Urea; Fumarate; Carbamoyl phosphate; L-Citrulline; N-Acetylornithine; N-Acetyl-L-glutamate; Urea-1-carboxylate; N-Acetyl-L-glutamate 5-semialdehyde; N-(L-Arginino)succinate; N-Acetyl-L-glutamate 5-phosphate; N-Acetyl-L-citrulline; LysW-L-glutamate; LysW-L-glutamyl 5-phosphate; LysW-L-glutamate 5-semialdehyde; LysW-L-ornithine

The pathway described above: Arginine biosynthesis - Vreelandella alkaliphila
KEGG pathway halk00220
Class: Metabolism > Amino acid metabolism

Modules complete in this genome:
* Ornithine biosynthesis, glutamate => ornithine (M00028)
* Arginine biosynthesis, ornithine => arginine (M00844)

Related pathways:
* Citrate cycle (TCA cycle); Pyrimidine metabolism; Alanine, aspartate and glutamate metabolism; Arginine and proline metabolism; D-Amino acid metabolism; Nitrogen metabolism
